arthrogryposis multiplex congenita-4
Mus musculus, Rat Genome Database disease ontology annotations

An arthrogryposis multiplex congenita that has material basis in homozygous mutation in the SCYL2 gene on chromosome 12q23.

Identifier: DOID:0080980
Synonyms: AMC4; AMCNACC; neurogenic arthrogryposis multiplex congenita 4 with agenesis of the corpus callosum; neurogenic arthrogryposis multiplex congenita with agenesis of the corpus callosum; SCYL2-RELATED DISORDER; Zain syndrome
Parent terms: is a arthrogryposis multiplex congenita
Evidence codes: ISO sequence orthology

Genes annotated directly (2):
- Scyl2 (SCY1-like 2 (S. cerevisiae)): ISO from OMIM; ISO from ClinVar PMID:25741868
- Slc45a2 (solute carrier family 45, member 2): ISO from OMIA PMID:24647637
